Pathway: Phosphonate and phosphinate metabolism - Pollicipes pollicipes (gooseneck barnacle)
KEGG pathway ppoi00440
Organism: Pollicipes pollicipes (gooseneck barnacle) (Eukaryotes > Animals > other Arthropods > Crustaceans)
Genes are placed on KEGG's reference pathway by orthology. The organism may not use every step.
Class: Metabolism > Metabolism of other amino acids

Natural products containing carbon-phosphorous bonds, so-called C-P compounds, are derivatives of phosphonate and phosphinate with substitution of alkyl group for hydrogen of phosphorus-hydrogen bonds. C-P compounds have been found in many organisms, but only protists and bacteria, mostly Actinobacteria, have biosynthetic capacity. A common reaction in the biosynthetic pathway is C-P bond forming reaction from phosphoenolpyruvate (PEP) to phosphonopyruvate (PnPy) catalyzed by PEP phosphomutase. 2-Aminoethylphosphonate (AEP) is the most abundant C-P compound in the natural world. AEP derivatives include phosphonoprotein, phosphonoglycan, and phosphonolipid. Other known C-P compounds are bioactive substances used in medicine (antibiotics) and agriculture (herbicide) such as fosfomycin, FR-33289, rhizocticin, and bialaphos.

## Reactions
  Phosphoenolpyruvate <=> 3-Phosphonopyruvate (R00661, EC 5.4.2.9). Catalysed by phosphoenolpyruvate phosphomutase: 119098639.
  3-Phosphonopyruvate => Phosphonoacetaldehyde. 3-Phosphonopyruvate <=> Phosphonoacetaldehyde + CO2 (R04053, EC 4.1.1.82). Catalysed by phosphonopyruvate decarboxylase: 119111117, 119111763.
  2-Aminoethylphosphonate => CMP-2-aminoethylphosphonate. CTP + 2-Aminoethylphosphonate <=> Diphosphate + CMP-2-aminoethylphosphonate (R04247, EC 2.7.7.14). Catalysed by ethanolamine-phosphate cytidylyltransferase: 119113353, 119113360.
  CMP-2-aminoethylphosphonate => Diacylglyceryl-2-aminoethylphosphonate. CMP-2-aminoethylphosphonate + 1,2-Diacyl-sn-glycerol <=> CMP + Diacylglyceryl-2-aminoethylphosphonate (R04920, EC 2.7.8.1). Catalysed by ethanolaminephosphotransferase: 119106318, bbc (119107197), 119111033, 119111035.
  N-Trimethyl-2-aminoethylphosphonate => CMP-N-trimethyl-2-aminoethylphosphonate. CTP + N-Trimethyl-2-aminoethylphosphonate <=> Diphosphate + CMP-N-trimethyl-2-aminoethylphosphonate (R02590, EC 2.7.7.15). Catalysed by choline-phosphate cytidylyltransferase: 119110237, 119110432.
